Organism: Erigeron canadensis
Source: MapMan bin assignment (PLAZA 5.0)

Genes assigned to this bin (1):
- ECA238G3003

MapMan bin: Cytoskeleton organisation > microfilament network > actin polymerisation > SCAR/WAVE ARP2/3-activating complex > component NAP1
Identifier: 20.2.2.2.2
Parent bin: Cytoskeleton organisation > microfilament network > actin polymerisation > SCAR/WAVE ARP2/3-activating complex
